N(7)-methylguanine-tRNA biosynthesis in Rhinopithecus bieti

Class: tRNA modification. Proteins placed by automatic annotation (unreviewed entries).

Member: tRNA (guanine(46)-N(7))-methyltransferase (EC 2.1.1.33). Genes: METTL1 (A0A2K6M2T2)
  guanosine(46) in tRNA + S-adenosyl-L-methionine = N(7)-methylguanosine(46) in tRNA + S-adenosyl-L-homocysteine [RHEA:42708]
Other members. Genes: ENSRBIG00000044014.1 (A0A2K6MZX6)
